Urate degradation in Pseudorhizobium flavum

Class: Purine metabolism. Proteins placed by automatic annotation (unreviewed entries).

Sub-pathway: (S)-allantoin from urate
Step 3 of 3: 2-oxo-4-hydroxy-4-carboxy-5-ureidoimidazoline decarboxylase (EC 4.1.1.97). Genes: HNQ75_000285 (A0A7W9YU72)
  5-hydroxy-2-oxo-4-ureido-2,5-dihydro-1H-imidazole-5-carboxylate + H(+) = (S)-allantoin + CO2 [RHEA:26301]
